Glycerol degradation via glycerol kinase pathway in Serpentinimonas maccroryi

Class: Polyol metabolism. Proteins placed by automatic annotation (unreviewed entries).

Sub-pathway: sn-glycerol 3-phosphate from glycerol
Step 1 of 1: glycerol kinase (EC 2.7.1.30). Genes: glpK (SMCB_0033, A0A060NJ62)
  glycerol + ATP = sn-glycerol 3-phosphate + ADP + H(+) [RHEA:21644]
